A KEGG organism pathway
Organism: Euwallacea similis (Eukaryotes > Animals > Insects > Coleoptera)
The steps and any description are KEGG's general ones. This genome's genes are matched to them by orthology.

Reactions:
Delta7-Avenasterol => 5-Dehydroavenasterol. Delta7-Avenasterol + 2 Ferrocytochrome b5 + Oxygen + 2 H+ <=> 5-Dehydroavenasterol + 2 Ferricytochrome b5 + 2 H2O (R07486, EC 1.14.19.20). Catalysed by Delta7-sterol 5-desaturase: 136420086.
Isofucosterol => beta-Sitosterol. Isofucosterol + NADPH + H+ <=> beta-Sitosterol + NADP+ (R07488, EC 1.3.1.-). Catalysed by Delta24-sterol reductase: 136417252.
Episterol => 5-Dehydroepisterol. Episterol + 2 Ferrocytochrome b5 + Oxygen + 2 H+ <=> 5-Dehydroepisterol + 2 Ferricytochrome b5 + 2 H2O (R07491, EC 1.14.19.20). Catalysed by Delta7-sterol 5-desaturase: 136420086.
24-Methylenecholesterol => Campesterol. 24-Methylenecholesterol + NADPH + H+ <=> Campesterol + NADP+ (R07493, EC 1.3.1.-). Catalysed by Delta24-sterol reductase: 136417252.
4,4-Dimethyl-5alpha-cholesta-8,14,24-trien-3beta-ol => 14-Demethyllanosterol. 14-Demethyllanosterol + NADP+ <=> 4,4-Dimethyl-5alpha-cholesta-8,14,24-trien-3beta-ol + NADPH + H+ (R05639, EC 1.3.1.70). Catalysed by Delta14-sterol reductase (lamin-B receptor): LBR (136416703).
Zymosterol <=> 5alpha-Cholest-8-en-3beta-ol. Zymosterol + NADPH + H+ <=> 5alpha-Cholest-8-en-3beta-ol + NADP+ (R07498, EC 1.3.1.72). Catalysed by Delta24-sterol reductase: 136417252.
Lathosterol => 7-Dehydrocholesterol. Lathosterol + 2 Ferrocytochrome b5 + Oxygen + 2 H+ <=> 7-Dehydrocholesterol + 2 Ferricytochrome b5 + 2 H2O (R07215, EC 1.14.19.20). Catalysed by Delta7-sterol 5-desaturase: 136420086.
Episterol => 5,7,24(28)-Ergostatrienol. Episterol + 2 Ferrocytochrome b5 + Oxygen + 2 H+ <=> 5,7,24(28)-Ergostatrienol + 2 Ferricytochrome b5 + 2 H2O (R07505). Catalysed by Delta7-sterol 5-desaturase: 136420086.
24-Methylenecholesterol => 24-epi-Campesterol. 24-Methylenecholesterol + NADPH + H+ <=> 24-epi-Campesterol + NADP+ (R11096, EC 1.3.1.-). Catalysed by Delta24-sterol reductase: 136417252.
Lanosterol <=> 24,25-Dihydrolanosterol. Lanosterol + NADPH + H+ <=> 24,25-Dihydrolanosterol + NADP+ (R03689, EC 1.3.1.72). Catalysed by Delta24-sterol reductase: 136417252.
14-Demethyllanosterol <=> 4,4-Dimethyl-5alpha-cholesta-8-en-3beta-ol. 14-Demethyllanosterol + NADPH + H+ <=> 4,4-Dimethyl-5alpha-cholesta-8-en-3beta-ol + NADP+ (R07499, EC 1.3.1.72). Catalysed by Delta24-sterol reductase: 136417252.
7-Dehydrodesmosterol <=> 7-Dehydrocholesterol. 7-Dehydrodesmosterol + NADPH + H+ <=> 7-Dehydrocholesterol + NADP+ (R07507, EC 1.3.1.72). Catalysed by Delta24-sterol reductase: 136417252.
Lathosterol <=> 5alpha-Cholesta-7,24-dien-3beta-ol. Lathosterol + NADP+ <=> 5alpha-Cholesta-7,24-dien-3beta-ol + NADPH + H+ (R05703, EC 1.3.1.72). Catalysed by Delta24-sterol reductase: 136417252.
Cholesterol <=> Desmosterol. Cholesterol + NADP+ <=> Desmosterol + H+ + NADPH (R01457, EC 1.3.1.72). Catalysed by Delta24-sterol reductase: 136417252.
Cholesterol <=> Cholesterol ester. Acyl-CoA + Cholesterol <=> CoA + Cholesterol ester (R01461, EC 2.3.1.26). Catalysed by sterol O-acyltransferase: 136409862.
Cholesterol ester => Cholesterol. Cholesterol ester + H2O <=> Cholesterol + Fatty acid (R01462, EC 3.1.1.13). Catalysed by lysosomal acid lipase/cholesteryl ester hydrolase: 136408368, C901 (136408372), 136408721, 136409663, 136409832, 136410571, 136411012, 136411013, 136411034, 136411035, 136411036, 136411195, 136413260, 136416443, 136419563, 136419564.

Other genes on the map:
136417147

Name of this pathway: Steroid biosynthesis - Euwallacea similis
KEGG pathway esim00100
Class: Metabolism > Lipid metabolism
